One subsystem of Gut microbiome atlas model msp_0057, a genome-scale metabolic model of Roseburia sp. CAG:45 & sp. 2789STDY5608886 (metagenomic species pangenome msp_0057): 3 reactions.
The model file names no subsystems; reactions are grouped by the subsystem or pathway that their identifiers have in BiGG, VMH, KEGG or MetaCyc, so a group may be only a fragment of its pathway.

1. Biotin:CoA ligase (AMP-forming), EC 6.2.1.11, 6.3.4.9, 6.3.4.10, 6.3.4.11, 6.3.4.15
   PPi + Biotinyl-5-AMP -> ATP + H+ + BIOT  (cytosol)

2. 7,8-Diaminononanoate:carbon-dioxide cyclo-ligase, EC 6.3.3.3
   ATP + CO2 + 7-8-Diaminononanoate -> ADP + Phosphate + 3 H+ + Dethiobiotin  (cytosol)

3. Biotinyl-5'-AMP:apo-[carboxylase] ligase (AMP-forming), EC 6.3.4.9, 6.3.4.10, 6.3.4.11, 6.3.4.15
   Biotinyl-5-AMP + Apo-[carboxylase] -> AMP + Holo-[carboxylase]  (cytosol)

Subsystem: Biotin metabolism